Aromatic amino acid biosynthesis in Zobellella denitrificans F13-1

Genome GCF_002407485.1 (Gammaproteobacteria); 16 of 23 orthologous groups present.

- AroG1, 3-deoxy-D-arabino-heptulosonate 7-phosphate (DAHP) synthase (COG0722; EC 2.5.1.54): AN401_RS10840 (WP_096779354.1, 346 aa), AN401_RS13880 (WP_096779690.1, 351 aa), AN401_RS14515 (WP_094039310.1, 356 aa)
- AroB, 3-dehydroquinate synthetase (COG0337; EC 4.2.3.4): AN401_RS15685 (WP_096779875.1, 360 aa)
- AroQ, 3-dehydroquinate dehydratase (COG0757; EC 4.2.1.10): AN401_RS04135 (WP_094038606.1, 149 aa)
- AroE, Shikimate 5-dehydrogenase (COG0169; EC 1.1.1.25): AN401_RS16905 (WP_094038381.1, 274 aa)
- AroK, Shikimate kinase (COG0703; EC 2.7.1.71): AN401_RS15690 (WP_094040104.1, 172 aa)
- AroA, 5-enolpyruvylshikimate-3-phosphate synthase (COG0128; EC 2.5.1.19): AN401_RS12100 (WP_094038668.1, 428 aa)
- AroC, Chorismate synthase (COG0082; EC 4.2.3.5): AN401_RS07655 (WP_094039565.1, 360 aa)
- PheA, Chorismate mutase (COG1605; EC 5.4.99.5): AN401_RS14510 (WP_094039311.1, 376 aa)
- TyrA, Prephenate dehydrogenase (COG0287; EC 1.3.1.12): AN401_RS14510 (WP_094039311.1, 376 aa)
- TrpE, Anthranilate/para-aminobenzoate synthases component I (COG0147): AN401_RS06105 (WP_096778815.1, 516 aa), AN401_RS08940 (WP_096779135.1, 458 aa)
- PabA, Anthranilate/para-aminobenzoate synthase component II (glutamine amidotransferase) (COG0512): AN401_RS15250 (WP_096779822.1, 193 aa)
- TrpD, Anthranilate phosphoribosyltransferase glycosyltransferase domain (COG0547; EC 2.4.2.18): AN401_RS20110 (WP_232513440.1, 331 aa)
- TrpF, Phosphoribosylanthranilate isomerase (COG0135; EC 5.3.1.24): AN401_RS06095 (WP_096778813.1, 462 aa)
- TrpC, Indole-3-glycerol phosphate synthase (COG0134; EC 4.1.1.48): AN401_RS06095 (WP_096778813.1, 462 aa)
- TrpA, Tryptophan synthase alpha chain (COG0159; EC 4.2.1.20): AN401_RS06085 (WP_096778812.1, 268 aa)
- TrpB, Tryptophan synthase beta chain (COG0133; EC 4.2.1.20): AN401_RS06090 (WP_094038994.1, 397 aa)
Not found in this genome: AroGA (COG2876), AroG2 (COG3200), AroD (COG0710), AroK2 (COG1685), AroH (COG4401), PheA2 (COG0077), TrpB2 (COG1350)
